Regulon: Tp2g00100 targets
Species: Thellungiella parvula
Database: PlantRegMap
Method: promoter scan with the factor's binding motif, no further support

Genes with the motif in their promoter (1440):
Tp1g00040, Tp1g00070, Tp1g00160, Tp1g00600, Tp1g00630, Tp1g00700, Tp1g00810, Tp1g00820, Tp1g01620, Tp1g01650, Tp1g01760, Tp1g01870, Tp1g01880, Tp1g01890, Tp1g01980, Tp1g02080, Tp1g02640, Tp1g02700, Tp1g03120, Tp1g03570, Tp1g03750, Tp1g03850, Tp1g03860, Tp1g03880, Tp1g03980,
Tp1g04140, Tp1g04160, Tp1g04240, Tp1g04310, Tp1g04380, Tp1g04500, Tp1g04610, Tp1g04630, Tp1g04700, Tp1g04720, Tp1g04790, Tp1g04830, Tp1g05410, Tp1g05520, Tp1g05570, Tp1g05980, Tp1g05990, Tp1g06030, Tp1g06300, Tp1g06430, Tp1g06680, Tp1g06900, Tp1g07010, Tp1g07200, Tp1g07540,
Tp1g07780, Tp1g07820, Tp1g08080, Tp1g08190, Tp1g08290, Tp1g08370, Tp1g08460, Tp1g08600, Tp1g08640, Tp1g08660, Tp1g08730, Tp1g08750, Tp1g09060, Tp1g09120, Tp1g09310, Tp1g09430, Tp1g09840, Tp1g09890, Tp1g10340, Tp1g10680, Tp1g10800, Tp1g10850, Tp1g11050, Tp1g11190, Tp1g11300,
Tp1g11440, Tp1g11780, Tp1g11810, Tp1g11830, Tp1g11840, Tp1g11880, Tp1g12020, Tp1g12170, Tp1g12330, Tp1g12380, Tp1g12550, Tp1g12650, Tp1g12870, Tp1g12930, Tp1g12950, Tp1g13020, Tp1g13300, Tp1g13710, Tp1g13840, Tp1g14440, Tp1g14940, Tp1g14950, Tp1g15200, Tp1g15470, Tp1g15650,
Tp1g15910, Tp1g16150, Tp1g16160, Tp1g16350, Tp1g16580, Tp1g16650, Tp1g17530, Tp1g17680, Tp1g18190, Tp1g18340, Tp1g18370, Tp1g18460, Tp1g18670, Tp1g18910, Tp1g19000, Tp1g19020, Tp1g19320, Tp1g19680, Tp1g19760, Tp1g19790, Tp1g20160, Tp1g20350, Tp1g20410, Tp1g20690, Tp1g21180,
Tp1g21410, Tp1g21770, Tp1g22170, Tp1g22320, Tp1g22550, Tp1g22600, Tp1g22610, Tp1g22640, Tp1g22680, Tp1g22850, Tp1g23280, Tp1g23430, Tp1g23580, Tp1g23780, Tp1g23910, Tp1g24160, Tp1g24460, Tp1g24540, Tp1g24710, Tp1g24870, Tp1g25410, Tp1g25710, Tp1g25790, Tp1g25930, Tp1g26180,
Tp1g26200, Tp1g26230, Tp1g26240, Tp1g26980, Tp1g26990, Tp1g27150, Tp1g27180, Tp1g27330, Tp1g27340, Tp1g27620, Tp1g27760, Tp1g28070, Tp1g28190, Tp1g28240, Tp1g28400, Tp1g28560, Tp1g29440, Tp1g29650, Tp1g29800, Tp1g29900, Tp1g30220, Tp1g30260, Tp1g32320, Tp1g33420, Tp1g33980,
Tp1g34200, Tp1g34340, Tp1g34400, Tp1g34530, Tp1g34540, Tp1g35210, Tp1g35550, Tp1g35720, Tp1g36030, Tp1g36200, Tp1g36870, Tp1g37040, Tp1g37110, Tp1g37130, Tp1g37160, Tp1g37200, Tp1g37330, Tp1g37410, Tp1g38050, Tp1g38120, Tp1g38270, Tp1g38330, Tp1g38370, Tp1g38520, Tp1g38640,
Tp1g38910, Tp1g39020, Tp1g39030, Tp1g39300, Tp1g39500, Tp1g39890, Tp1g39950, Tp1g40270, Tp1g40290, Tp1g40520, Tp1g40660, Tp1g40680, Tp1g41000, Tp1g41100, Tp1g41180, Tp1g41310, Tp1g41430, Tp1g41500, Tp1g41650, Tp2g00010, Tp2g00110, Tp2g00510, Tp2g00550, Tp2g00900, Tp2g00930,
Tp2g01290, Tp2g01310, Tp2g01820, Tp2g01870, Tp2g01930, Tp2g02170, Tp2g02180, Tp2g02770, Tp2g02850, Tp2g02860, Tp2g02920, Tp2g03050, Tp2g03160, Tp2g03270, Tp2g03490, Tp2g03500, Tp2g03510, Tp2g03540, Tp2g03590, Tp2g03900, Tp2g03910, Tp2g04130, Tp2g04540, Tp2g04710, Tp2g04750,
Tp2g04790, Tp2g04900, Tp2g05000, Tp2g05030, Tp2g05470, Tp2g05670, Tp2g05690, Tp2g05910, Tp2g06270, Tp2g06560, Tp2g06650, Tp2g06930, Tp2g06990, Tp2g07010, Tp2g07540, Tp2g07610, Tp2g07620, Tp2g07720, Tp2g08060, Tp2g08140, Tp2g08500, Tp2g08530, Tp2g08710, Tp2g08980, Tp2g09000,
Tp2g09050, Tp2g09110, Tp2g09220, Tp2g09290, Tp2g09410, Tp2g09450, Tp2g09460, Tp2g09480, Tp2g09580, Tp2g09620, Tp2g09920, Tp2g10450, Tp2g10480, Tp2g10660, Tp2g11260, Tp2g11360, Tp2g11880, Tp2g11900, Tp2g11950, Tp2g12000, Tp2g12090, Tp2g12110, Tp2g12450, Tp2g12480, Tp2g12600,
Tp2g13200, Tp2g13490, Tp2g13520, Tp2g13530, Tp2g13710, Tp2g13920, Tp2g14010, Tp2g14080, Tp2g14330, Tp2g14480, Tp2g15210, Tp2g15220, Tp2g15230, Tp2g15280, Tp2g15600, Tp2g15670, Tp2g15680, Tp2g15840, Tp2g15920, Tp2g15950, Tp2g15960, Tp2g16030, Tp2g16120, Tp2g16450, Tp2g16520,
Tp2g16630, Tp2g16930, Tp2g17120, Tp2g17410, Tp2g17440, Tp2g17480, Tp2g17560, Tp2g17660, Tp2g17780, Tp2g17940, Tp2g17990, Tp2g18170, Tp2g18250, Tp2g18400, Tp2g18480, Tp2g18680, Tp2g18690, Tp2g18740, Tp2g18870, Tp2g19010, Tp2g19130, Tp2g19210, Tp2g19360, Tp2g19410, Tp2g19720,
Tp2g19790, Tp2g19820, Tp2g19950, Tp2g20150, Tp2g20250, Tp2g20310, Tp2g20430, Tp2g20650, Tp2g20720, Tp2g20970, Tp2g21060, Tp2g21070, Tp2g21150, Tp2g21260, Tp2g21940, Tp2g22310, Tp2g22330, Tp2g22890, Tp2g22900, Tp2g23150, Tp2g23280, Tp2g23410, Tp2g23790, Tp2g23930, Tp2g24160,
Tp2g24440, Tp2g24630, Tp2g24770, Tp2g24830, Tp2g24990, Tp2g25100, Tp2g25140, Tp2g25210, Tp2g25220, Tp2g25240, Tp2g25800, Tp2g25850, Tp2g25880, Tp2g25910, Tp2g25960, Tp2g26020, Tp2g26210, Tp2g26320, Tp2g26610, Tp2g26870, Tp2g27120, Tp2g27140, Tp2g27300, Tp2g27410, Tp2g27920,
Tp2g28130, Tp2g28270, Tp2g28290, Tp2g28400, Tp2g28530, Tp2g28590, Tp2g28830, Tp2g29040, Tp2g29050, Tp2g29090, Tp2g29180, Tp2g29380, Tp2g29410, Tp2g29490, Tp2g29560, Tp2g29640, Tp2g29690, Tp2g29700, Tp2g29740, Tp2g29780, Tp2g29830, Tp2g30050, Tp2g30060, Tp2g30250, Tp2g30350,
Tp2g30640, Tp3g00120, Tp3g00300, Tp3g00620, Tp3g00650, Tp3g00780, Tp3g00790, Tp3g00890, Tp3g00900, Tp3g01180, Tp3g01290, Tp3g01780, Tp3g01930, Tp3g01960, Tp3g02080, Tp3g02120, Tp3g02130, Tp3g02160, Tp3g02300, Tp3g02540, Tp3g02550, Tp3g02710, Tp3g02720, Tp3g02780, Tp3g02790,
Tp3g02950, Tp3g03010, Tp3g03330, Tp3g03340, Tp3g03590, Tp3g03730, Tp3g03880, Tp3g03900, Tp3g04000, Tp3g04120, Tp3g04410, Tp3g04540, Tp3g04570, Tp3g04700, Tp3g04770, Tp3g04880, Tp3g04950, Tp3g05090, Tp3g05110, Tp3g05200, Tp3g05210, Tp3g05330, Tp3g05430, Tp3g05480, Tp3g05550,
Tp3g05600, Tp3g05660, Tp3g05680, Tp3g05990, Tp3g06000, Tp3g06260, Tp3g06410, Tp3g06550, Tp3g06600, Tp3g06870, Tp3g06950, Tp3g07010, Tp3g07020, Tp3g07120, Tp3g07130, Tp3g07410, Tp3g07480, Tp3g07740, Tp3g07830, Tp3g07900, Tp3g08080, Tp3g08090, Tp3g08170, Tp3g08320, Tp3g08690,
Tp3g08740, Tp3g08750, Tp3g09130, Tp3g09470, Tp3g09480, Tp3g09650, Tp3g09760, Tp3g09790, Tp3g09800, Tp3g09960, Tp3g10080, Tp3g10280, Tp3g10420, Tp3g10570, Tp3g10580, Tp3g10730, Tp3g10740, Tp3g10760, Tp3g10840, Tp3g10920, Tp3g10950, Tp3g11000, Tp3g11220, Tp3g11250, Tp3g11380,
Tp3g11540, Tp3g11550, Tp3g11740, Tp3g11790, Tp3g12360, Tp3g12370, Tp3g12390, Tp3g12860, Tp3g12910, Tp3g13150, Tp3g13460, Tp3g13720, Tp3g13790, Tp3g13900, Tp3g13910, Tp3g13950, Tp3g14140, Tp3g14220, Tp3g14440, Tp3g14640, Tp3g14890, Tp3g14970, Tp3g15080, Tp3g15340, Tp3g15390,
Tp3g15910, Tp3g15960, Tp3g16000, Tp3g16420, Tp3g17180, Tp3g17240, Tp3g17400, Tp3g17590, Tp3g17750, Tp3g17760, Tp3g17820, Tp3g17870, Tp3g17930, Tp3g17980, Tp3g18240, Tp3g18500, Tp3g18820, Tp3g19200, Tp3g19380, Tp3g19520, Tp3g19710, Tp3g20280, Tp3g20400, Tp3g20590, Tp3g20780,
Tp3g20800, Tp3g20840, Tp3g20930, Tp3g20940, Tp3g21010, Tp3g21180, Tp3g21200, Tp3g21310, Tp3g21460, Tp3g21710, Tp3g21760, Tp3g21920, Tp3g22120, Tp3g22990, Tp3g23190, Tp3g23430, Tp3g23440, Tp3g23610, Tp3g23730, Tp3g23980, Tp3g24200, Tp3g24210, Tp3g24230, Tp3g24330, Tp3g24440,
Tp3g24670, Tp3g26880, Tp3g26900, Tp3g26950, Tp3g27080, Tp3g27540, Tp3g28570, Tp3g28610, Tp3g29350, Tp3g29670, Tp3g29990, Tp3g30330, Tp3g30410, Tp3g30790, Tp3g31150, Tp3g31770, Tp3g32120, Tp3g32320, Tp3g32560, Tp3g32820, Tp3g32870, Tp3g32970, Tp3g33200, Tp3g33250, Tp3g33370,
Tp3g33460, Tp3g33540, Tp3g33560, Tp3g33580, Tp3g33760, Tp3g33870, Tp3g34100, Tp3g34110, Tp4g00440, Tp4g00450, Tp4g00560, Tp4g00670, Tp4g00680, Tp4g00870, Tp4g00880, Tp4g00890, Tp4g01070, Tp4g01350, Tp4g01380, Tp4g01390, Tp4g01410, Tp4g01500, Tp4g01640, Tp4g02410, Tp4g02500,
Tp4g02520, Tp4g02550, Tp4g02850, Tp4g02980, Tp4g03750, Tp4g03800, Tp4g04070, Tp4g04360, Tp4g04460, Tp4g04780, Tp4g05180, Tp4g05550, Tp4g05810, Tp4g05860, Tp4g05960, Tp4g06210, Tp4g06290, Tp4g06990, Tp4g07370, Tp4g08210, Tp4g09230, Tp4g09380, Tp4g10000, Tp4g10010, Tp4g10410,
Tp4g10590, Tp4g10640, Tp4g10650, Tp4g10680, Tp4g10860, Tp4g10870, Tp4g10950, Tp4g11180, Tp4g11290, Tp4g11330, Tp4g11410, Tp4g11890, Tp4g11960, Tp4g11990, Tp4g12040, Tp4g12050, Tp4g12270, Tp4g12410, Tp4g12640, Tp4g12990, Tp4g13140, Tp4g13220, Tp4g13390, Tp4g13410, Tp4g13440,
Tp4g13470, Tp4g13800, Tp4g13840, Tp4g13950, Tp4g14020, Tp4g14160, Tp4g14600, Tp4g14700, Tp4g14870, Tp4g15120, Tp4g15200, Tp4g15240, Tp4g15620, Tp4g15700, Tp4g15710, Tp4g15910, Tp4g16220, Tp4g16370, Tp4g16680, Tp4g16770, Tp4g16940, Tp4g17000, Tp4g17410, Tp4g17570, Tp4g17900,
Tp4g17970, Tp4g18190, Tp4g18270, Tp4g18410, Tp4g18470, Tp4g18530, Tp4g18600, Tp4g18720, Tp4g18800, Tp4g18860, Tp4g19200, Tp4g19270, Tp4g19380, Tp4g19580, Tp4g19820, Tp4g19870, Tp4g20140, Tp4g20240, Tp4g20250, Tp4g20560, Tp4g21150, Tp4g21200, Tp4g21430, Tp4g21610, Tp4g22110,
Tp4g22240, Tp4g22420, Tp4g22610, Tp4g22760, Tp4g22930, Tp4g22980, Tp4g22990, Tp4g23060, Tp4g23150, Tp4g23210, Tp4g23320, Tp4g23450, Tp4g23810, Tp4g23860, Tp4g23890, Tp4g24350, Tp4g24590, Tp4g24740, Tp4g24820, Tp4g24950, Tp4g24960, Tp4g25210, Tp4g25510, Tp4g25530, Tp4g25550,
Tp4g25640, Tp4g26230, Tp4g26290, Tp4g26310, Tp4g26840, Tp4g27270, Tp4g27690, Tp4g27900, Tp4g27930, Tp4g27940, Tp4g28010, Tp4g28320, Tp4g28410, Tp4g28570, Tp4g28920, Tp4g29100, Tp4g29510, Tp4g29860, Tp5g00010, Tp5g00270, Tp5g00360, Tp5g00390, Tp5g00930, Tp5g00950, Tp5g01130,
Tp5g01210, Tp5g01250, Tp5g01330, Tp5g01390, Tp5g01700, Tp5g01730, Tp5g02150, Tp5g02290, Tp5g02370, Tp5g02420, Tp5g02780, Tp5g02950, Tp5g03060, Tp5g03320, Tp5g03880, Tp5g03900, Tp5g03940, Tp5g03950, Tp5g04080, Tp5g04850, Tp5g04910, Tp5g05580, Tp5g05590, Tp5g05740, Tp5g05810,
Tp5g06190, Tp5g06270, Tp5g06280, Tp5g06490, Tp5g06750, Tp5g07010, Tp5g07210, Tp5g07400, Tp5g07420, Tp5g07790, Tp5g07800, Tp5g08230, Tp5g08370, Tp5g08480, Tp5g08550, Tp5g08640, Tp5g08840, Tp5g08880, Tp5g09020, Tp5g09230, Tp5g09370, Tp5g09480, Tp5g09510, Tp5g09550, Tp5g09920,
Tp5g10020, Tp5g10140, Tp5g10310, Tp5g10320, Tp5g10380, Tp5g10500, Tp5g10560, Tp5g10640, Tp5g10670, Tp5g11110, Tp5g11560, Tp5g11620, Tp5g12040, Tp5g12210, Tp5g12260, Tp5g12410, Tp5g12720, Tp5g12750, Tp5g13260, Tp5g13290, Tp5g13670, Tp5g13750, Tp5g13910, Tp5g14190, Tp5g14430,
Tp5g14670, Tp5g14680, Tp5g15760, Tp5g16060, Tp5g16280, Tp5g16690, Tp5g16750, Tp5g16890, Tp5g17020, Tp5g17220, Tp5g17460, Tp5g19120, Tp5g19250, Tp5g19870, Tp5g19910, Tp5g20190, Tp5g20840, Tp5g21030, Tp5g21120, Tp5g21300, Tp5g21700, Tp5g22210, Tp5g22250, Tp5g22650, Tp5g23000,
Tp5g23240, Tp5g23580, Tp5g23810, Tp5g23870, Tp5g23970, Tp5g24030, Tp5g24140, Tp5g24300, Tp5g24370, Tp5g24430, Tp5g24440, Tp5g24450, Tp5g24800, Tp5g24830, Tp5g24920, Tp5g25050, Tp5g25110, Tp5g25460, Tp5g25850, Tp5g26170, Tp5g26440, Tp5g26510, Tp5g26660, Tp5g26670, Tp5g26710,
Tp5g26850, Tp5g26920, Tp5g27250, Tp5g27940, Tp5g28520, Tp5g28540, Tp5g28780, Tp5g28790, Tp5g28800, Tp5g28850, Tp5g28920, Tp5g29190, Tp5g29370, Tp5g29450, Tp5g29460, Tp5g29630, Tp5g29800, Tp5g29890, Tp5g29930, Tp5g30170, Tp5g30240, Tp5g30540, Tp5g30940, Tp5g30990, Tp5g31070,
Tp5g31160, Tp5g31440, Tp5g31460, Tp5g31530, Tp5g31820, Tp5g32000, Tp5g32010, Tp5g32600, Tp5g32720, Tp5g32730, Tp5g32830, Tp5g33010, Tp5g33060, Tp5g33130, Tp5g33370, Tp5g33620, Tp5g33630, Tp5g33710, Tp5g33720, Tp5g33840, Tp5g33940, Tp5g34260, Tp5g34410, Tp5g34510, Tp5g34590,
Tp5g34710, Tp5g35010, Tp5g35030, Tp5g35070, Tp5g35110, Tp5g35160, Tp5g35440, Tp5g35460, Tp5g35510, Tp5g35530, Tp5g35760, Tp5g35820, Tp5g35920, Tp5g36020, Tp6g00390, Tp6g00480, Tp6g00600, Tp6g00690, Tp6g00740, Tp6g01040, Tp6g01060, Tp6g01430, Tp6g01560, Tp6g01640, Tp6g01680,
Tp6g01820, Tp6g01930, Tp6g01940, Tp6g02000, Tp6g02420, Tp6g02510, Tp6g03350, Tp6g03480, Tp6g03810, Tp6g03830, Tp6g03880, Tp6g03890, Tp6g03920, Tp6g04940, Tp6g05390, Tp6g05570, Tp6g05580, Tp6g05790, Tp6g06190, Tp6g06580, Tp6g06830, Tp6g06990, Tp6g07410, Tp6g07690, Tp6g07880,
Tp6g08150, Tp6g08640, Tp6g08650, Tp6g09370, Tp6g09600, Tp6g09840, Tp6g10020, Tp6g10350, Tp6g11650, Tp6g11850, Tp6g12320, Tp6g12630, Tp6g12640, Tp6g12990, Tp6g13280, Tp6g13330, Tp6g13640, Tp6g13740, Tp6g13830, Tp6g14080, Tp6g14600, Tp6g14670, Tp6g14740, Tp6g14780, Tp6g15340,
Tp6g15430, Tp6g15690, Tp6g15820, Tp6g16000, Tp6g16130, Tp6g16150, Tp6g16440, Tp6g16630, Tp6g16880, Tp6g17800, Tp6g17920, Tp6g17980, Tp6g17990, Tp6g18150, Tp6g18320, Tp6g18360, Tp6g18370, Tp6g18380, Tp6g18500, Tp6g18650, Tp6g18740, Tp6g18770, Tp6g18880, Tp6g18970, Tp6g19250,
Tp6g19310, Tp6g19400, Tp6g19470, Tp6g19500, Tp6g19600, Tp6g19760, Tp6g19850, Tp6g19870, Tp6g19990, Tp6g20000, Tp6g20040, Tp6g20160, Tp6g20410, Tp6g20490, Tp6g20830, Tp6g21170, Tp6g21350, Tp6g21750, Tp6g22060, Tp6g22330, Tp6g22500, Tp6g22560, Tp6g22890, Tp6g22900, Tp6g22910,
Tp6g23090, Tp6g23160, Tp6g23170, Tp6g23200, Tp6g23300, Tp6g24100, Tp6g24120, Tp6g24130, Tp6g24330, Tp6g24650, Tp6g24770, Tp6g24790, Tp6g25480, Tp6g25510, Tp6g25660, Tp6g25740, Tp6g26190, Tp6g26200, Tp6g26220, Tp6g26520, Tp6g26530, Tp6g26810, Tp6g26940, Tp6g27220, Tp6g27430,
Tp6g27480, Tp6g27500, Tp6g27580, Tp6g27780, Tp6g27920, Tp6g27950, Tp6g28090, Tp6g28300, Tp6g28310, Tp6g28750, Tp6g28940, Tp6g29230, Tp6g29250, Tp6g29880, Tp6g29920, Tp6g30040, Tp6g30170, Tp6g30230, Tp6g30260, Tp6g30600, Tp6g30610, Tp6g30620, Tp6g30780, Tp6g30790, Tp6g30800,
Tp6g31010, Tp6g31060, Tp6g31240, Tp6g31610, Tp6g31630, Tp6g31690, Tp6g32220, Tp6g32710, Tp6g33010, Tp6g33040, Tp6g33490, Tp6g33560, Tp6g33590, Tp6g33790, Tp6g33980, Tp6g34000, Tp6g34070, Tp6g34090, Tp6g34140, Tp6g34310, Tp6g34500, Tp6g34730, Tp6g34870, Tp6g34920, Tp6g35130,
Tp6g35170, Tp6g35440, Tp6g35460, Tp6g35520, Tp6g36100, Tp6g36190, Tp6g36300, Tp6g36310, Tp6g36850, Tp6g36940, Tp6g36970, Tp6g37120, Tp6g37250, Tp6g37470, Tp6g37590, Tp6g37700, Tp6g37810, Tp6g38100, Tp6g38110, Tp6g38180, Tp6g38330, Tp6g38440, Tp6g38500, Tp6g38590, Tp6g38620,
Tp6g38850, Tp6g38920, Tp6g39050, Tp6g39190, Tp6g39290, Tp6g39350, Tp6g39400, Tp6g39570, Tp6g39780, Tp6g40020, Tp6g40100, Tp6g40440, Tp6g40540, Tp6g40620, Tp6g40760, Tp6g40890, Tp6g40930, Tp6g41050, Tp6g41160, Tp6g41170, Tp6g41200, Tp7g00190, Tp7g00230, Tp7g00240, Tp7g00460,
Tp7g00600, Tp7g00730, Tp7g01050, Tp7g01130, Tp7g01200, Tp7g02150, Tp7g02350, Tp7g03210, Tp7g03280, Tp7g03560, Tp7g03750, Tp7g03850, Tp7g04390, Tp7g04430, Tp7g04500, Tp7g04720, Tp7g04930, Tp7g06250, Tp7g06340, Tp7g06540, Tp7g06610, Tp7g06630, Tp7g06790, Tp7g07190, Tp7g08040,
Tp7g08050, Tp7g09150, Tp7g10540, Tp7g10960, Tp7g11130, Tp7g11240, Tp7g11290, Tp7g11510, Tp7g11520, Tp7g11740, Tp7g12200, Tp7g12340, Tp7g12490, Tp7g12850, Tp7g12890, Tp7g13020, Tp7g13700, Tp7g13790, Tp7g13800, Tp7g13830, Tp7g14290, Tp7g14310, Tp7g14420, Tp7g14650, Tp7g14850,
Tp7g15030, Tp7g15320, Tp7g15550, Tp7g15670, Tp7g15810, Tp7g15840, Tp7g15950, Tp7g15960, Tp7g15990, Tp7g16060, Tp7g16100, Tp7g16590, Tp7g16620, Tp7g16630, Tp7g16730, Tp7g16830, Tp7g17290, Tp7g17420, Tp7g17430, Tp7g17550, Tp7g17890, Tp7g17900, Tp7g17980, Tp7g18040, Tp7g18190,
Tp7g18280, Tp7g18600, Tp7g18650, Tp7g18940, Tp7g19020, Tp7g19700, Tp7g19730, Tp7g20050, Tp7g20800, Tp7g20840, Tp7g20920, Tp7g20930, Tp7g20980, Tp7g21100, Tp7g21150, Tp7g21380, Tp7g21560, Tp7g21630, Tp7g21670, Tp7g21780, Tp7g21920, Tp7g22100, Tp7g22240, Tp7g22310, Tp7g22450,
Tp7g22490, Tp7g22730, Tp7g22800, Tp7g22850, Tp7g22940, Tp7g22960, Tp7g23040, Tp7g23070, Tp7g23430, Tp7g23530, Tp7g23670, Tp7g24020, Tp7g24200, Tp7g24250, Tp7g24490, Tp7g24500, Tp7g24510, Tp7g24590, Tp7g24750, Tp7g24950, Tp7g25380, Tp7g25400, Tp7g25600, Tp7g25610, Tp7g25720,
Tp7g25740, Tp7g25970, Tp7g26060, Tp7g26170, Tp7g26280, Tp7g26610, Tp7g26950, Tp7g27020, Tp7g27090, Tp7g27220, Tp7g27920, Tp7g27940, Tp7g27960, Tp7g28080, Tp7g28270, Tp7g28470, Tp7g29030, Tp7g29040, Tp7g29110, Tp7g29180, Tp7g29390, Tp7g29410, Tp7g29630, Tp7g29650, Tp7g29700,
Tp7g29780, Tp7g29860, Tp7g30060, Tp7g30120, Tp7g30340, Tp7g30360, Tp7g30420, Tp7g30460, Tp7g30860, Tp7g31160, Tp7g31240, Tp7g31250, Tp7g31440, Tp7g31510, Tp7g31610, Tp7g31630, Tp7g31770, Tp7g31790, Tp7g31910, Tp7g32010, Tp7g32450, Tp7g32460, Tp7g32720, Tp7g32770, Tp7g32920,
Tp7g32990, Tp7g33010, Tp7g33050, Tp7g33150, Tp7g33390, Tp7g33580, Tp7g33670, Tp7g34030, Tp7g34110, Tp7g34290, Tp7g34310, Tp7g34350, Tp7g34400, Tp7g34500, Tp7g34680, Tp7g34790, Tp7g35390, Tp7g35430, Tp7g35450, Tp7g35540, Tp7g35570, Tp7g35580, Tp7g35730, Tp7g36020, Tp7g36030,
Tp7g36080, Tp7g36530, Tp7g36560, Tp7g36640, Tp7g36810, Tp7g36940, Tp7g37030, Tp7g37190, Tp7g37200, Tp7g37350, Tp7g37390, Tp7g37450, Tp7g37460, Tp7g37510, Tp7g37570
